EMBL GEMs Hyphomonas beringensis 25B14 1: Alternate Carbon Metabolism
Organism: Hyphomonas beringensis 25B14 1
72 reactions and 63 genes.
The model file names no subsystems; reactions are grouped by the subsystem or pathway that their identifiers have in BiGG, VMH, KEGG or MetaCyc, so a group may be only a fragment of its pathway.

- 3-hydroxycinnamic acid + H+ + NADH + O2 => 2,3-dihydroxicinnamic acid + H2O + NAD+ in the cytosol. 3-hydroxycinnamate hydroxylase (EC 1.14.13.127), encoded by WP_034797656.1.
- 2,3-dihydroxicinnamic acid + O2 => H+ + 2-hydroxy-6-ketononatrienedioate in the cytosol. 2,3-dihydroxycinnamate 1,2-dioxygenase (EC 1.13.11.16), no gene assigned.
- H2O + 2-hydroxy-6-ketononatrienedioate => Fumarate + H+ + 2-Oxopent-4-enoate in the cytosol. 2-hydroxy-6-ketononotrienedioate hydrolase (EC 3.7.1.14), encoded by WP_034797661.1.
- H2O + 2-Oxopent-4-enoate => 4-Hydroxy-2-oxopentanoate in the cytosol. 2-oxopent-4-enoate hydratase (EC 4.2.1.80), encoded by WP_034797666.1.
- 4-Hydroxy-2-oxopentanoate => Acetaldehyde + Pyruvate in the cytosol. 4-hydroxy-2-oxopentanoate aldolase (EC 4.1.3.39), encoded by WP_034797668.1.
- Acetaldehyde + H2O + NAD+ => Acetate + 2 H+ + NADH in the cytosol. Aldehyde dehydrogenase (acetaldehyde, NAD) (EC 1.2.1.5), encoded by WP_034793806.1 or WP_051601024.1.
- Acetaldehyde + H2O + NADP+ => Acetate + 2 H+ + NADPH in the cytosol. Aldehyde dehydrogenase (acetaldehyde, NADP) (EC 1.2.1.5), encoded by WP_034793806.1.
- 3-(3-hydroxy-phenyl)propionate + H+ + NADH + O2 => 3-(2,3-Dihydroxyphenyl)propanoate + H2O + NAD+ in the cytosol. 3-(3-hydroxy-phenyl)propionate hydroxylase (EC 1.14.13.127), encoded by WP_034797656.1.
- 3-(2,3-Dihydroxyphenyl)propanoate + O2 => H+ + 2-Hydroxy-6-oxonona-2,4-diene-1,9-dioate in the cytosol. 2,3-dihydroxypheylpropionate 1,2-dioxygenase (EC 1.13.11.16), no gene assigned.
- H2O + 2-Hydroxy-6-oxonona-2,4-diene-1,9-dioate => H+ + 2-Oxopent-4-enoate + Succinate in the cytosol. 2-hydroxy-6-ketonona-2,4-dienedioic acid hydrolase (EC 3.7.1.14), encoded by WP_034797661.1.
- Propanoyl-CoA + Succinate => Propionate (n-C3:0) + Succinyl-CoA in the cytosol. Propanoyl-CoA: succinate CoA-transferase (EC 2.8.3.1), encoded by WP_034792667.1.
- ATP + CoA + Propionate (n-C3:0) => ADP + Phosphate + Propanoyl-CoA in the cytosol. Acetate-CoA ligase (ADP-forming) (EC 6.2.1.13), encoded by WP_034797166.1.
- 2-Oxobutanoate + CoA + Ferredoxin (oxidized form 4:2) <=> CO2 + H+ + Propanoyl-CoA + Ferredoxin (reduced form 4:2) in the cytosol. Pyruvate synthase, no gene assigned.
- (S)-3-Methyl-2-oxopentanoate + CoA + Ferredoxin (oxidized form 4:2) <=> CO2 + H+ + 2-Methylbutanoyl-CoA + Ferredoxin (reduced form 4:2) in the cytosol. 3-methyl-2-oxopentanoate dehydrogenase (ferredoxin), no gene assigned.
- Succinyl-CoA => (S)-Methylmalonyl-CoA in the cytosol. Methylmalonyl-CoA mutase, encoded by WP_034792768.1.
- (R)-Methylmalonyl-CoA <=> (S)-Methylmalonyl-CoA in the cytosol. Methylmalonyl-CoA epimerase (EC 5.1.99.1), encoded by WP_034791468.1 or WP_034798741.1.
- Succinyl-CoA => (R)-Methylmalonyl-CoA in the cytosol. Methylmalonyl-CoA mutase (EC 5.4.99.2), encoded by WP_034792768.1 or WP_034796641.1 or (WP_034798350.1 and WP_034798352.1).
- 5-Dehydro-D-gluconate + H+ + NADPH <=> D-Gluconate + NADP+ in the cytosol. 5-dehydro-D-gluconate reductase (EC 1.1.1.69), encoded by WP_034791054.1 or WP_034794988.1.
- ATP + D-Gluconate => 6-Phospho-D-gluconate + ADP + H+ in the cytosol. Gluconokinase (EC 2.7.1.12), encoded by WP_034798960.1.
- D-Ribulose 5-phosphate <=> D-Arabinose 5-phosphate in the cytosol. Arabinose-5-phosphate isomerase (EC 5.3.1.13), encoded by WP_034797336.1.
- N-acetylmuramate 6-phosphate + H2O => N-Acetyl-D-glucosamine 6-phosphate + D-Lactate in the cytosol. N-acetylmuramate 6-phosphate hydrolase (EC 4.2.1.126), no gene assigned.
- Methanol + NAD+ <=> Formaldehyde + H+ + NADH in the cytosol. Alcohol dehydrogenase (methanol) (EC 1.1.1.244), encoded by WP_034792487.1.
- D-Glyceraldehyde + H+ + NADH <=> Glycerol + NAD+ in the cytosol. Alcohol dehydrogenase (glycerol) (EC 1.1.1.72), encoded by WP_034790785.1 or WP_034792487.1.
- ATP + Glycerol => ADP + Glycerol 3-phosphate + H+ in the cytosol. Glycerol kinase (EC 2.7.1.30), encoded by WP_034798366.1.
- Glycerol 3-phosphate + NADP+ <=> Dihydroxyacetone phosphate + H+ + NADPH in the cytosol. Glycerol-3-phosphate dehydrogenase (NADP) (EC 1.1.1.94), encoded by WP_034791079.1.
- Dihydroxyacetone phosphate + H2O => Dihydroxyacetone + Phosphate in the cytosol. Alkaline phosphatase (EC 3.1.3.2), encoded by WP_034792657.1.
- NAD+ + Butanol <=> Butanal + H+ + NADH in the cytosol. Alcohol dehydrogenase (butanol) (EC 1.1.1, 1.1.1.-), encoded by WP_034792487.1.
- H2O + NADP+ + Propanal => 2 H+ + NADPH + Propionate (n-C3:0) in the cytosol. Aldehyde dehydrogenase (propanal, NADP), encoded by WP_034793806.1.
- D Arabinose <=> D-Ribulose in the cytosol. L-fucose isomerase (EC 5.3.1.3), encoded by WP_034792720.1.
- H2O + Cyclic diguanosine monophosphate => H+ + 5-Phosphoguanylyl(3->5)guanosine in the cytosol. 3,5-cyclic-nucleotide phosphodiesterase, encoded by WP_034793331.1 or WP_051601530.1 or WP_081811364.1.
- D-tartrate => H2O + Oxaloacetate in the cytosol. D(-)-tartrate dehydratase (EC 4.2.1.81), encoded by WP_051601210.1.
- Beta D-Galactose => D-Galactose in the periplasm. Aldose-1-epimerase (EC 5.1.3.3), encoded by WP_081811260.1.
- H+ + Hydroxypyruvate + NADH => (R)-Glycerate + NAD+ in the cytosol. Hydroxypyruvate reductase (NADH) (EC 1.1.1.81), encoded by WP_034796306.1 or WP_034799286.1.
- 2-Hydroxy-3-oxopropanoate + H+ + NADH <=> (R)-Glycerate + NAD+ in the cytosol. Tartronate semialdehyde reductase (EC 1.1.1.60), encoded by WP_034794665.1 or WP_034797734.1 or WP_051601497.1.
- Myo-Inositol + NADP+ <=> H+ + NADPH + 2-Inosose in the cytosol. Ketoinositol reductase, encoded by WP_051601338.1.
- H2O + Lactose => D-Galactose + D-Glucose in the cytosol. B-galactosidase (EC 3.2.1.23), encoded by WP_081811148.1.
- ATP + D-Galactose <=> ADP + Alpha-D-Galactose 1-phosphate + H+ in the cytosol. Galactokinase (EC 2.7.1.6), no gene assigned.
- D-Glucose <=> D-Fructose in the cytosol. Xylose isomerase (EC 5.3.1.5), encoded by WP_051600975.1.
- ATP + D-Fructose => ADP + D-Fructose 6-phosphate + H+ in the cytosol. Hexokinase (D-fructose:ATP) (EC 2.7.1.4), encoded by WP_034791227.1 or WP_034794087.1.
- H2O + Lactose => D-Galactose + D-Glucose in the periplasm. B-galactosidase (EC 3.2.1.23), encoded by WP_081811148.1.
- H2O + L-Lactaldehyde + NAD+ => 2 H+ + L-Lactate + NADH in the cytosol. Lactaldehyde dehydrogenase (EC 1.2.1.22), encoded by WP_034790785.1 or WP_034793806.1.
- H+ + L-Lactaldehyde + NADH <=> (S)-Propane-1,2-diol + NAD+ in the cytosol. Lacaldehyde reductase (S-propane-1,2-diol forming) (EC 1.1.1.77), encoded by WP_034792487.1.
- 2-Methylcitrate => Cis-2-Methylaconitate + H2O in the cytosol. 2-methylcitrate dehydratase (EC 4.2.1.79), no gene assigned.
- Cis-2-Methylaconitate + H2O <=> Methylisocitrate in the cytosol. 2-methylisocitrate dehydratase (EC 4.2.1.99), encoded by WP_034793052.1.
- H2O + Maltoheptaose => D-Glucose + Maltohexaose in the cytosol. Maltodextrin glucosidase (maltoheptaose) (EC 3.2.1.20), encoded by WP_051601064.1.
- H2O + Maltohexaose => D-Glucose + Maltopentaose in the cytosol. Maltodextrin glucosidase (maltohexaose) (EC 3.2.1.20), encoded by WP_051601064.1.
- H2O + Maltopentaose => D-Glucose + Maltotetraose in the cytosol. Maltodextrin glucosidase (maltopentaose) (EC 3.2.1.74), encoded by WP_051601064.1.
- H2O + Maltotetraose => D-Glucose + Maltotriose in the cytosol. Maltodextrin glucosidase (maltotetraose), encoded by WP_051601064.1.
- H2O + Maltotriose => D-Glucose + Maltose in the cytosol. Maltodextrin glucosidase (maltotriose) (EC 3.2.1.20), encoded by WP_051601064.1.
- ATP + CoA + Phenylacetic acid => AMP + Phenylacetyl-CoA + Diphosphate in the cytosol. Phenylacetate-CoA ligase (EC 6.2.1.30), encoded by WP_034797700.1.
- H+ + NADPH + O2 + Phenylacetyl-CoA => H2O + NADP+ + Ring 1,2-epoxyphenylacetyl-CoA in the cytosol. Ring 1,2-phenylacetyl-CoA epoxidase (NADPH), no gene assigned.
- Ring 1,2-epoxyphenylacetyl-CoA <=> 2-oxepin-2(3H)-ylideneacetyl-CoA in the cytosol. Ring 1,2-epoxyphenylacetyl-CoA isomerase (oxepin-CoA forming), encoded by WP_034795051.1.
- 2-oxepin-2(3H)-ylideneacetyl-CoA + 2 H2O + NADP+ => 3-oxo-5,6-dehydrosuberyl-CoA + 2 H+ + NADPH in the cytosol. Oxepin-CoA hydrolase/ 3-oxo-5,6-dehydrosuberyl-CoA semialdehyde dehydrogenase (NADP+), encoded by WP_034794977.1.
- 3-oxo-5,6-dehydrosuberyl-CoA + CoA => 2,3-dehydroadipyl-CoA + Acetyl-CoA in the cytosol. 3-oxo-5,6-dehydrosuberyl-CoA thiolase (EC 2.3.1.223), encoded by WP_034795051.1 and WP_034796655.1.
- 2,3-dehydroadipyl-CoA + H2O <=> (3S)-3-Hydroxyadipyl-CoA in the cytosol. 2,3-dehydroadipyl-CoA hydratase (EC 4.2.1.17), encoded by WP_034790692.1 or WP_034797256.1.
- (3S)-3-Hydroxyadipyl-CoA + NAD+ <=> H+ + NADH + 3-Oxoadipyl-CoA in the cytosol. 3-hydroxyadipyl-CoA dehydrogenase (NAD+) (EC 1.1.1.35), no gene assigned.
- 2-Phosphoglycolate + H2O => Glycolate + Phosphate in the cytosol. Phosphoglycolate phosphatase (EC 3.1.3.18), encoded by WP_034791917.1 or WP_034792264.1 or WP_034799107.1.
- D-Glucose 1-phosphate <=> D-Glucose 6-phosphate in the cytosol. Phosphoglucomutase (EC 5.4.2.5), encoded by WP_034799320.1.
- D-Glucose 6-phosphate + UDPglucose => H+ + Alpha,alpha'-Trehalose 6-phosphate + UDP in the cytosol. Alpha,alpha-trehalose-phosphate synthase (UDP-forming) (EC 2.4.1.15), encoded by WP_034799703.1.
- H2O + Alpha,alpha'-Trehalose 6-phosphate => D-Glucose 6-phosphate + D-Glucose in the cytosol. Trehalose-6-phosphate hydrolase (EC 3.2.1.93), encoded by WP_051601064.1.
- H2O + Alpha,alpha'-Trehalose 6-phosphate => Phosphate + Trehalose in the cytosol. Trehalose-phosphatase (EC 3.1.3.12), encoded by WP_034799703.1 or WP_051601795.1.
- H2O + Trehalose => 2 D-Glucose in the cytosol. Alpha,alpha-trehalase (EC 3.2.1.28), encoded by WP_081811320.1.
- D-Mannose 1-phosphate <=> D-Mannose 6-phosphate in the cytosol. Phosphomannomutase (EC 5.4.2.8), encoded by WP_034792427.1.
- ATP + D-Ribose => ADP + H+ + Alpha-D-Ribose 5-phosphate in the cytosol. Ribokinase (EC 2.7.1.15), encoded by WP_034791227.1 or WP_034796326.1.
- H2O + Sucrose => D-Fructose + D-Glucose in the cytosol. Sucrose hydrolyzing enzyme (EC 3.2.1.48), encoded by WP_051601064.1.
- 2-Oxoglutarate + O2 + Taurine => Aminoacetaldehyde + CO2 + H+ + Sulfite + Succinate in the cytosol. Taurine dioxygenase (EC 1.14.11.17), encoded by WP_034796376.1 or WP_034798927.1.
- H2O + Trehalose => 2 D-Glucose in the periplasm. Alpha,alpha-trehalase (periplasm) (EC 3.2.1.28), encoded by WP_081811320.1.
- UDPglucose <=> UDPgalactose in the cytosol. UDPglucose 4-epimerase (EC 5.1.3.2), encoded by WP_034797333.1 or WP_051601084.1.
- D-Xylose <=> D-Xylulose in the cytosol. Xylose isomerase (EC 5.3.1.5), encoded by WP_051600975.1.
- ATP + D-Xylulose => ADP + H+ + D-Xylulose 5-phosphate in the cytosol. Xylulokinase (EC 2.7.1.17), encoded by WP_034789983.1.
- Formyl-CoA + Oxalate <=> Formate + Oxalyl-CoA in the cytosol. Formyl-CoA Transferase (EC 2.8.3.16), encoded by WP_034789614.1 or WP_034790234.1.
- H+ + Oxalyl-CoA => CO2 + Formyl-CoA in the cytosol. Oxalyl-CoA decarboxylase (EC 4.1.1.8), no gene assigned.